Organism: Patiriisocius marinus. Proteins placed by automatic annotation (unreviewed entries).

Member: 3-deoxy-8-phosphooctulonate synthase (EC 2.5.1.55). Genes: kdsA (ULMA_20640, A0A5J4IYB9)
  D-arabinose 5-phosphate + phosphoenolpyruvate + H2O = 3-deoxy-alpha-D-manno-2-octulosonate-8-phosphate + phosphate [RHEA:14053]

Pathway: lipopolysaccharide biosynthesis (bacterial outer membrane biogenesis) in Patiriisocius marinus.
